Organism: Danio rerio
Source: CellChatDB

Ligand -> receptor pairs (+ joins subunits):
- pth1a -> pth1r (secreted signaling; KEGG: mmu04080)
- pth1b -> pth1r (secreted signaling; KEGG: mmu04080)
- pth1a -> pth2ra (secreted signaling; KEGG: mmu04080)
- pth1a -> pth2rb (secreted signaling; KEGG: mmu04080)
- pth1b -> pth2ra (secreted signaling; KEGG: mmu04080)
- pth1b -> pth2rb (secreted signaling; KEGG: mmu04080)
- pth2 -> pth1r (secreted signaling; KEGG: mmu04080)
- pth2 -> pth2ra (secreted signaling; KEGG: mmu04080)
- pth2 -> pth2rb (secreted signaling; KEGG: mmu04080)
- pthlhb -> pth1r (secreted signaling; PMID 29577935)
- pthlha -> pth1r (secreted signaling; PMID 29577935)

Ligand-side genes: pth1a; pth1b; pth2 (Tuberoinfundibular peptide of 39 residues); pthlha; pthlhb
Receptor genes: pth1r; pth2ra; pth2rb

Signalling family: PTH signalling